Chorismate biosynthesis in Vibrio casei

Class: Metabolic intermediate biosynthesis. Proteins placed by automatic annotation (unreviewed entries).

Sub-pathway: chorismate from D-erythrose 4-phosphate and phosphoenolpyruvate
Step 1 of 7: 3-deoxy-7-phosphoheptulonate synthase (EC 2.5.1.54). Genes: CIK83_11605 (A0A368LHB1), CIK83_02670 (A0A368LLE1), CIK83_06050 (A0A368LN29)
  D-erythrose 4-phosphate + phosphoenolpyruvate + H2O = 7-phospho-2-dehydro-3-deoxy-D-arabino-heptonate + phosphate [RHEA:14717]
Step 2 of 7: 3-dehydroquinate synthase (EC 4.2.3.4). Genes: aroB (CIK83_01295, A0A368LKE5)
  7-phospho-2-dehydro-3-deoxy-D-arabino-heptonate = 3-dehydroquinate + phosphate [RHEA:21968]
Step 3 of 7: 3-dehydroquinate dehydratase (EC 4.2.1.10). Genes: aroQ (CIK83_16770, A0A368LGK1)
  3-dehydroquinate = 3-dehydroshikimate + H2O [RHEA:21096]
Step 4 of 7: shikimate dehydrogenase (NADP(+)) (EC 1.1.1.25). Genes: aroE (CIK83_00535, A0A368LPX0)
  shikimate + NADP(+) = 3-dehydroshikimate + NADPH + H(+) [RHEA:17737]
Step 5 of 7: shikimate kinase (EC 2.7.1.71). Genes: aroK (CIK83_01290, A0A368LKJ3)
  shikimate + ATP = 3-phosphoshikimate + ADP + H(+) [RHEA:13121]
Step 6 of 7: 3-phosphoshikimate 1-carboxyvinyltransferase (EC 2.5.1.19). Genes: aroA (CIK83_07065, A0A368LNR0)
  3-phosphoshikimate + phosphoenolpyruvate = 5-O-(1-carboxyvinyl)-3-phosphoshikimate + phosphate [RHEA:21256]
Step 7 of 7: chorismate synthase (EC 4.2.3.5). Genes: aroC (CIK83_08280, A0A368LP11)
  5-O-(1-carboxyvinyl)-3-phosphoshikimate = chorismate + phosphate [RHEA:21020]
